One carbon pool by folate - Pleomorphomonas sp. SM30
KEGG pathway pleo00670
Organism: Pleomorphomonas sp. SM30 (Prokaryotes > Bacteria > Alphaproteobacteria > Pleomorphomonas)
The steps and any description are KEGG's general ones. This genome's genes are matched to them by orthology.
Class: Metabolism > Metabolism of cofactors and vitamins

C1-unit interconversion, prokaryotes (module M00140, complete in this genome)
1) Tetrahydrofolate <=> 5,10-Methylenetetrahydrofolate. 5,10-Methylenetetrahydrofolate + Glycine + H2O <=> Tetrahydrofolate + L-Serine (R00945, EC 2.1.2.1). Catalysed by glycine hydroxymethyltransferase: glyA (OHA_1_00522).
2) 5,10-Methylenetetrahydrofolate <=> 5,10-Methenyltetrahydrofolate. 5,10-Methylenetetrahydrofolate + NADP+ <=> 5,10-Methenyltetrahydrofolate + NADPH (R01220, EC 1.5.1.5). Catalysed by methylenetetrahydrofolate dehydrogenase (NADP+) / methenyltetrahydrofolate cyclohydrolase: folD (OHA_1_02038).
3) 5,10-Methenyltetrahydrofolate <=> 10-Formyltetrahydrofolate. 5,10-Methenyltetrahydrofolate + H2O <=> 10-Formyltetrahydrofolate + H+ (R01655, EC 3.5.4.9). Catalysed by methylenetetrahydrofolate dehydrogenase (NADP+) / methenyltetrahydrofolate cyclohydrolase: folD.
4) 10-Formyltetrahydrofolate <=> Tetrahydrofolate. Tetrahydrofolate + Formate + ATP <=> ADP + Orthophosphate + 10-Formyltetrahydrofolate (R00943, EC 6.3.4.3). Catalysed by formate--tetrahydrofolate ligase: ftfL (OHA_1_01713).

Further reactions
- 5-Methyltetrahydrofolate <=> Tetrahydrofolate. 5-Methyltetrahydrofolate + L-Homocysteine <=> Tetrahydrofolate + L-Methionine (R00946, EC 2.1.1.13). Catalysed by 5-methyltetrahydrofolate--homocysteine methyltransferase: metH_1 (OHA_1_02122), metH_2 (OHA_1_02125).
- Tetrahydrofolate <=> 5,10-Methylenetetrahydrofolate. [Protein]-S8-aminomethyldihydrolipoyllysine + Tetrahydrofolate <=> Dihydrolipoylprotein + 5,10-Methylenetetrahydrofolate + Ammonia (R04125, EC 2.1.2.10). Catalysed by glycine cleavage system T protein (aminomethyltransferase): gcvT_2 (OHA_1_01818).
- 5,10-Methylenetetrahydrofolate <=> Dihydrofolate. dUMP + 5,10-Methylenetetrahydrofolate <=> Dihydrofolate + dTMP (R02101, EC 2.1.1.45). Catalysed by thymidylate synthase: thyA (OHA_1_04181).
- Dihydrofolate <=> Tetrahydrofolate. Tetrahydrofolate + NAD+ <=> Dihydrofolate + NADH + H+ (R00936, EC 1.5.1.3). Catalysed by dihydrofolate reductase: dhfrIII (OHA_1_04176).
- Dihydrofolate <=> Tetrahydrofolate. Tetrahydrofolate + NADP+ <=> Dihydrofolate + NADPH + H+ (R00939, EC 1.5.1.3). Catalysed by dihydrofolate reductase: dhfrIII.
- 5,10-Methylenetetrahydrofolate => 5-Methyltetrahydrofolate. 5-Methyltetrahydrofolate + NAD+ <=> 5,10-Methylenetetrahydrofolate + NADH + H+ (R07168, EC 1.5.1.54). Catalysed by methylenetetrahydrofolate reductase (NADH): metF (OHA_1_02126).
- 5,10-Methenyltetrahydrofolate => Folinic acid. Folinic acid <=> 5,10-Methenyltetrahydrofolate + H2O (R02300, EC 2.1.2.10). Catalysed by glycine cleavage system T protein (aminomethyltransferase): gcvT_2.
- Folinic acid => 5,10-Methenyltetrahydrofolate. ATP + Folinic acid + H+ <=> ADP + Orthophosphate + 5,10-Methenyltetrahydrofolate (R02301, EC 6.3.3.2). Catalysed by 5-formyltetrahydrofolate cyclo-ligase: OHA_1_03702, OHA_1_04340.
- 5,10-Methenyltetrahydrofolate => Tetrahydrofolate. 5'-Phosphoribosylglycinamide + 5,10-Methenyltetrahydrofolate + H2O <=> 5'-Phosphoribosyl-N-formylglycinamide + Tetrahydrofolate (R04326, EC 2.1.2.2). Catalysed by phosphoribosylglycinamide formyltransferase 1: purN (OHA_1_00208).
- 10-Formyltetrahydrofolate => Tetrahydrofolate. 10-Formyltetrahydrofolate + H2O <=> Formate + Tetrahydrofolate (R00944, EC 3.5.1.10). Catalysed by formyltetrahydrofolate deformylase: purU (OHA_1_02865).
- 10-Formyltetrahydrofolate => Tetrahydrofolate. L-Methionyl-tRNA + 10-Formyltetrahydrofolate <=> Tetrahydrofolate + N-Formylmethionyl-tRNA (R03940, EC 2.1.2.9). Catalysed by methionyl-tRNA formyltransferase: fmt (OHA_1_02310).
- 10-Formyltetrahydrofolate <=> Tetrahydrofolate. 10-Formyltetrahydrofolate + 5'-Phosphoribosylglycinamide <=> Tetrahydrofolate + 5'-Phosphoribosyl-N-formylglycinamide (R04325, EC 2.1.2.2). Catalysed by phosphoribosylglycinamide formyltransferase 1: purN.
- 10-Formyltetrahydrofolate <=> Tetrahydrofolate. 10-Formyltetrahydrofolate + 1-(5'-Phosphoribosyl)-5-amino-4-imidazolecarboxamide <=> Tetrahydrofolate + 1-(5'-Phosphoribosyl)-5-formamido-4-imidazolecarboxamide (R04560, EC 2.1.2.3). Catalysed by phosphoribosylaminoimidazolecarboxamide formyltransferase / IMP cyclohydrolase: purH (OHA_1_02682).
- Folate => Tetrahydrofolate. Tetrahydrofolate + 2 NAD+ <=> Folate + 2 NADH + 2 H+ (R00937, EC 1.5.1.3). Catalysed by dihydrofolate reductase: dhfrIII.
- Folate => Tetrahydrofolate. Tetrahydrofolate + 2 NADP+ <=> Folate + 2 NADPH + 2 H+ (R00940, EC 1.5.1.3). Catalysed by dihydrofolate reductase: dhfrIII.
- Folate <=> Dihydrofolate. Dihydrofolate + NAD+ <=> Folate + NADH + H+ (R02235, EC 1.5.1.3). Catalysed by dihydrofolate reductase: dhfrIII.
- Folate <=> Dihydrofolate. Dihydrofolate + NADP+ <=> Folate + NADPH + H+ (R02236, EC 1.5.1.3). Catalysed by dihydrofolate reductase: dhfrIII.

Modules complete in this genome
- Tetrahydrofolate biosynthesis, GTP => THF (M00126)
- C1-unit interconversion, prokaryotes (M00140)
- Betaine biosynthesis, choline => betaine (M00555)
- Glycine cleavage system (M00621)
